TRBV9: predicted functional interactions
Reactome functional interaction network. Organism: Homo sapiens.

- TRBV9 has a predicted functional interaction (classifier score) with CCR5 (0.89), CD2 (0.94), CD247 (0.89), CD3E (0.89), CD3G (0.89), CD8A (0.92), CRTAM (0.96), FCRL6 (0.89), IL12RB1 (0.90), ITK (0.89), PTPRC (0.90), SH2D1A (0.89), SIT1 (0.93), SLAMF1 (0.89), SLAMF6 (0.94), THEMIS (0.90), TRAC (0.94), TRAT1 (0.89), TRAV12-1 (0.93), TRAV12-2 (0.95), TRAV12-3 (0.91), TRAV13-1 (0.96), TRAV13-2 (0.91), TRAV17 (0.91), TRAV2 (0.91), TRAV21 (0.88), TRAV3 (0.95), TRAV8-2 (0.93), TRAV8-3 (0.91), TRAV8-4 (0.91), TRAV8-6 (0.93), TRAV9-2 (0.88), TRBC1 (0.93), TRBC2 (0.93), TRBV11-2 (0.95), TRBV12-4 (0.88), TRBV18 (0.91), TRBV19 (0.95), TRBV2 (0.93), TRBV20-1 (0.95), TRBV28 (0.96), TRBV29-1 (0.95), TRBV3-1 (0.92), TRBV4-1 (0.95), TRBV4-2 (0.91), TRBV5-1 (0.95), TRBV5-4 (0.88), TRBV5-6 (0.93), TRBV6-1 (0.95), TRBV6-5 (0.93), TRBV6-6 (0.92), TRBV7-6 (0.92), TRBV7-9 (0.94).